LPS lipid A biosynthesis in Flavimaricola marinus

Class: Bacterial outer membrane biogenesis. Proteins placed by automatic annotation (unreviewed entries).

Member: UDP-N-acetylglucosamine diphosphorylase (EC 2.7.7.23); glucosamine-1-phosphate N-acetyltransferase (EC 2.3.1.157). Genes: glmU_2 (LOM8899_01913, A0A238LE00)
  N-acetyl-alpha-D-glucosamine 1-phosphate + UTP + H(+) = UDP-N-acetyl-alpha-D-glucosamine + diphosphate [RHEA:13509]
  alpha-D-glucosamine 1-phosphate + acetyl-CoA = N-acetyl-alpha-D-glucosamine 1-phosphate + CoA + H(+) [RHEA:13725]
